One subsystem of AGORA2 Polynesia massiliensis MS3, a genome-scale metabolic model of Polynesia massiliensis MS3, version 2.01: 3 reactions and 7 genes.
Reactions are grouped by the subsystem they have in other AGORA2 strains.

reaction | equation | compartment | EC | gene rule | PMID
Glucosyltransferase IV, reversible | hydrogenphosphate + Sucrose <=> D-Fructose + D-Glucose 1-phosphate | cytoplasm | 2.4.1.- | Polynesia_massiliensis_MS3.RAST.CDS.1343 or Polynesia_massiliensis_MS3.RAST.CDS.5667 or Polynesia_massiliensis_MS3.RAST.CDS.3458 | -
D-glycero-D-manno-heptose 1,7-bisphosphate phosphatase | D-Glycero-D-manno-heptose 1,7-bisphosphate + Water => D-Glycero-D-manno-heptose 1-phosphate + hydrogenphosphate | cytoplasm | 3.1.3.82, 3.1.3.83 | Polynesia_massiliensis_MS3.RAST.CDS.2659 | -
dTDP-4-dehydrorhamnose reductase, reversible | dTDP-4-dehydro-6-deoxy-L-mannose(2-) + proton + Nicotinamide adenine dinucleotide phosphate - reduced <=> dTDP-L-rhamnose + Nicotinamide adenine dinucleotide phosphate | cytoplasm | 1.1.1.133 | Polynesia_massiliensis_MS3.RAST.CDS.6344 or Polynesia_massiliensis_MS3.RAST.CDS.4872 or Polynesia_massiliensis_MS3.RAST.CDS.5169 | -

Subsystem: Lipopolysaccharide biosynthesis